Organism: Pseudidiomarina indica. Proteins placed by automatic annotation (unreviewed entries).

Sub-pathway: D-alanine from L-alanine
Step 1 of 1: alanine racemase (EC 5.1.1.1). Genes: SAMN02927930_01947 (A0A1G6DY03)
  L-alanine = D-alanine [RHEA:20249]

Pathway: D-alanine biosynthesis (amino-acid biosynthesis) in Pseudidiomarina indica.
